S-adenosyl-L-methionine biosynthesis in Spirosoma sordidisoli

Class: Amino-acid biosynthesis. Proteins placed by automatic annotation (unreviewed entries).

Sub-pathway: S-adenosyl-L-methionine from L-methionine
Step 1 of 1: methionine adenosyltransferase (EC 2.5.1.6). Genes: metK (EQG79_03185, A0A4Q2UP03)
  L-methionine + ATP + H2O = S-adenosyl-L-methionine + phosphate + diphosphate [RHEA:21080]
